Selenocysteinyl-tRNA(Sec) biosynthesis in Aotus nancymaae

Class: Aminoacyl-tRNA biosynthesis. Proteins placed by automatic annotation (unreviewed entries).

Sub-pathway: L-seryl-tRNA(Sec) from L-serine and tRNA(Sec)
Step 1 of 1: serine--tRNA ligase (EC 6.1.1.11). Genes: ENSANAG00000034330.1 (A0A2K5EJL1), ENSANAG00000038038.1 (A0A2K5F7U3)
  tRNA(Ser) + L-serine + ATP = L-seryl-tRNA(Ser) + AMP + diphosphate + H(+) [RHEA:12292]
  tRNA(Sec) + L-serine + ATP = L-seryl-tRNA(Sec) + AMP + diphosphate + H(+) [RHEA:42580]
Step 1 of 1: serine--tRNA ligase (EC 6.1.1.11). Genes: ENSANAG00000038038.1 (A0A2K5F7P5)
  tRNA(Sec) + L-serine + ATP = L-seryl-tRNA(Sec) + AMP + diphosphate + H(+) [RHEA:42580]
  tRNA(Ser) + L-serine + ATP = L-seryl-tRNA(Ser) + AMP + diphosphate + H(+) [RHEA:12292]

Sub-pathway: selenocysteinyl-tRNA(Sec) from L-seryl-tRNA(Sec) (archaeal/eukaryal route)
Step 2 of 2: O-phospho-L-seryl-tRNA(Sec):L-selenocysteinyl-tRNA synthase (EC 2.9.1.2). Genes: ENSANAG00000035197.1 (A0A2K5EQ66)
  O-phospho-L-seryl-tRNA(Sec) + selenophosphate + H2O = L-selenocysteinyl-tRNA(Sec) + 2 phosphate [RHEA:25041]

Not placed at a step:
Other members. Genes: ENSANAG00000034330.1 (A0A2K5EJM6)
